EMBL GEMs Xylophilus ampelinus CCH5 B3: Valine, leucine, and isoleucine metabolism
Organism: Xylophilus ampelinus CCH5 B3
19 reactions and 26 genes.
The model file names no subsystems; reactions are grouped by the subsystem or pathway that their identifiers have in BiGG, VMH, KEGG or MetaCyc, so a group may be only a fragment of its pathway.

1. 3-hydroxyisobutyryl-CoA hydrolase, EC 3.1.2.4
   H2O + (S)-3-Hydroxyisobutyryl-CoA -> CoA + H+ + 3-Hydroxy-2-methylpropanoate  (cytosol)
   Genes: WP_066119235.1

2. 3-hydroxyisobutyrate dehydrogenase, EC 1.1.1.35
   NAD+ + 3-Hydroxy-2-methylpropanoate -> H+ + NADH + (S)-Methylmalonate semialdehyde  (cytosol)
   Genes: WP_066123337.1 or WP_066123399.1

3. Acetolactate synthase, EC 2.2.1.6
   H+ + 2 Pyruvate -> (S)-2-Acetolactate + CO2  (cytosol)
   Genes: WP_066114689.1 and WP_066114690.1

4. Ketol-acid reductoisomerase (2,3-dihydroxy-3-methylbutanoate), EC 1.1.1.86
   (R)-2,3-Dihydroxy-3-methylbutanoate + NADP+ <-> (S)-2-Acetolactate + H+ + NADPH  (cytosol)
   Genes: WP_066114691.1

5. Acyl CoA dehydrogenase  isobutyryl CoA, EC 1.3.99.2
   O2 + 2 Isobutyryl-CoA -> 2 H2O + 2 2-Methylprop-2-enoyl-CoA  (cytosol)
   Genes: WP_066116391.1 or WP_066123693.1

6. Dihydroxy-acid dehydratase (2,3-dihydroxy-3-methylbutanoate), EC 4.2.1.9
   (R)-2,3-Dihydroxy-3-methylbutanoate -> 3-Methyl-2-oxobutanoate + H2O  (cytosol)
   Genes: WP_066114389.1 or WP_066118008.1 or WP_066118308.1 or WP_066120894.1

7. 2-isopropylmalate synthase, EC 2.3.3.13
   3-Methyl-2-oxobutanoate + Acetyl-CoA + H2O -> 3-Carboxy-3-hydroxy-4-methylpentanoate + CoA + H+  (cytosol)
   Genes: WP_066114695.1 or WP_066114697.1

8. 2-isopropylmalate hydratase, EC 4.2.1.33
   2-Isopropylmaleate + H2O <-> 3-Carboxy-3-hydroxy-4-methylpentanoate  (cytosol)
   Genes: WP_066113946.1 or (WP_066113946.1 and WP_066113955.1) or (WP_066113946.1 and WP_083955402.1) or (WP_066113955.1 and WP_066121192.1) or (WP_066118176.1 and WP_066118178.1)

9. Valine transaminase, EC 2.6.1.6
   2-Oxoglutarate + L-Valine <-> 3-Methyl-2-oxobutanoate + L-Glutamate  (cytosol)
   Genes: WP_066115452.1 or WP_066120763.1

10. Isoleucine transaminase, EC 2.6.1.42
   2-Oxoglutarate + L-Isoleucine <-> (S)-3-Methyl-2-oxopentanoate + L-Glutamate  (cytosol)
   Genes: WP_066115452.1 or WP_066120763.1

11. Leucine transaminase, EC 2.6.1.67
   2-Oxoglutarate + L-Leucine <-> 4-Methyl-2-oxopentanoate + L-Glutamate  (cytosol)
   Genes: WP_066120763.1

12. Leucine transaminase (irreversible), EC 2.6.1.67
   4-Methyl-2-oxopentanoate + L-Glutamate -> 2-Oxoglutarate + L-Leucine  (cytosol)
   Genes: WP_066115452.1

13. 3-isopropylmalate dehydrogenase, EC 1.1.1.85
   3-Carboxy-2-hydroxy-4-methylpentanoate + NAD+ -> 3-Carboxy-4-methyl-2-oxopentanoate + H+ + NADH  (cytosol)
   Genes: WP_066118182.1

14. 2-Oxo-4-methyl-3-carboxypentanoate decarboxylation, EC 1.1.1.85
   3-Carboxy-4-methyl-2-oxopentanoate + H+ -> 4-Methyl-2-oxopentanoate + CO2  (cytosol)
   Genes: none (spontaneous)

15. 3-isopropylmalate dehydratase, EC 4.2.1.33
   3-Carboxy-2-hydroxy-4-methylpentanoate <-> 2-Isopropylmaleate + H2O  (cytosol)
   Genes: WP_066113946.1 or (WP_066113946.1 and WP_066113955.1) or (WP_066113946.1 and WP_083955402.1) or (WP_066113955.1 and WP_066121192.1) or (WP_066118176.1 and WP_066118178.1)

16. L-threonine deaminase, EC 4.3.1.19
   L-Threonine -> 2-Oxobutanoate + Ammonium  (cytosol)
   Genes: WP_066119796.1 or WP_066122936.1 or WP_066123263.1

17. 2-aceto-2-hydroxybutanoate synthase, EC 2.2.1.6
   2-Oxobutanoate + H+ + Pyruvate -> (S)-2-Aceto-2-hydroxybutanoate + CO2  (cytosol)
   Genes: WP_066114689.1 and WP_066114690.1

18. Ketol-acid reductoisomerase (2-Acetolactate), EC 1.1.1.86
   (S)-2-Aceto-2-hydroxybutanoate + H+ + NADPH <-> (R)-2,3-Dihydroxy-3-methylpentanoate + NADP+  (cytosol)
   Genes: WP_066114691.1

19. Dihydroxy-acid dehydratase (2,3-dihydroxy-3-methylpentanoate), EC 4.2.1.9
   (R)-2,3-Dihydroxy-3-methylpentanoate -> (S)-3-Methyl-2-oxopentanoate + H2O  (cytosol)
   Genes: WP_066114389.1 or WP_066118308.1 or WP_066120894.1